L-valine biosynthesis in Pseudoduganella ginsengisoli

Class: Amino-acid biosynthesis. Proteins placed by automatic annotation (unreviewed entries).

Sub-pathway: L-valine from pyruvate
Step 1 of 4: acetolactate synthase (EC 2.2.1.6). Genes: ilvN (GM668_08640, A0A6L6PYA7), GM668_08635 (A0A6L6PYU7)
  2 pyruvate + H(+) = (2S)-2-acetolactate + CO2 [RHEA:25249]
Step 2 of 4: ketol-acid reductoisomerase (NADP(+)) (EC 1.1.1.86); ketol-acid reductoisomerase [NAD(P)(+)] (EC 1.1.1.383). Genes: ilvC (GM668_08645, A0A6L6PXH8)
  (2R)-2,3-dihydroxy-3-methylbutanoate + NADP(+) = (2S)-2-acetolactate + NADPH + H(+) [RHEA:22068]
  (2R,3R)-2,3-dihydroxy-3-methylpentanoate + NADP(+) = (S)-2-ethyl-2-hydroxy-3-oxobutanoate + NADPH + H(+) [RHEA:13493]
Step 3 of 4: dihydroxy-acid dehydratase (EC 4.2.1.9). Genes: ilvD (GM668_00895, A0A6L6PT42)
  (2R)-2,3-dihydroxy-3-methylbutanoate = 3-methyl-2-oxobutanoate + H2O [RHEA:24809]
  (2R,3R)-2,3-dihydroxy-3-methylpentanoate = (S)-3-methyl-2-oxopentanoate + H2O [RHEA:27694]
Step 4 of 4: branched-chain-amino-acid transaminase (EC 2.6.1.42). Genes: GM668_07835 (A0A6L6PXT7)
  L-leucine + 2-oxoglutarate = 4-methyl-2-oxopentanoate + L-glutamate [RHEA:18321]
  L-valine + 2-oxoglutarate = 3-methyl-2-oxobutanoate + L-glutamate [RHEA:24813]
  L-isoleucine + 2-oxoglutarate = (S)-3-methyl-2-oxopentanoate + L-glutamate [RHEA:24801]
